Organism: Cellulosimicrobium cellulans PSBB019, genome GCF_002162335.1 (Actinomycetota); 4 of 8 orthologous groups of one pathway present.

- UbiE, Ubiquinone/menaquinone biosynthesis C-methylase UbiE/MenG (COG2226): CBR64_RS01070 (WP_087469388.1, 259 aa), CBR64_RS01105 (WP_087469394.1, 296 aa), CBR64_RS06490 (WP_087470241.1, 223 aa), CBR64_RS07955 (WP_208863436.1, 282 aa), CBR64_RS08350 (WP_087470526.1, 255 aa), CBR64_RS10245 (WP_087470830.1, 292 aa), CBR64_RS11005 (WP_087470944.1, 245 aa), CBR64_RS12790 (WP_087471207.1, 240 aa), CBR64_RS13090 (WP_087472804.1, 231 aa), CBR64_RS16235 (WP_087471710.1, 270 aa), CBR64_RS19275 (WP_087472983.1, 287 aa)
- CypX, Cytochrome P450 (COG2124; EC 1.14.14.46): CBR64_RS01295 (WP_208863398.1, 432 aa), CBR64_RS01310 (WP_244286213.1, 439 aa), CBR64_RS10300 (WP_244286358.1, 360 aa)
- BioA, Adenosylmethionine-8-amino-7-oxononanoate aminotransferase (COG0161; EC 2.6.1.62): CBR64_RS15275 (WP_087471574.1, 468 aa)
- BirA2, Biotin-protein ligase (COG0340; EC 6.3.4.15): CBR64_RS15405 (WP_087471593.1, 304 aa)
Not found in this genome: BioW (COG1424), BioF (COG0156), BioD (COG0132), BioB (COG0502)

Pathway or system: Biotin biosynthesis.
